L-kynurenine degradation in Sphingopyxis italica

Class: Amino-acid degradation. Proteins placed by automatic annotation (unreviewed entries).

Sub-pathway: L-alanine and anthranilate from L-kynurenine
Step 1 of 1: kynureninase (EC 3.7.1.3). Genes: kynU (GGR90_003517, A0A7X6BB94)
  3-hydroxy-L-kynurenine + H2O = 3-hydroxyanthranilate + L-alanine + H(+) [RHEA:25143]
  L-kynurenine + H2O = anthranilate + L-alanine + H(+) [RHEA:16813]
